# beta-Alanine metabolism - Exiguobacterium marinum
KEGG pathway emm00410
Organism: Exiguobacterium marinum (Prokaryotes > Bacteria > Bacilli > Exiguobacterium)
Genes are placed on KEGG's reference pathway by orthology. The organism may not use every step.
Class: Metabolism > Metabolism of other amino acids

Reactions
  beta-Alanine => Pantothenate. ATP + (R)-Pantoate + beta-Alanine <=> AMP + Diphosphate + Pantothenate (R02473, EC 6.3.2.1). Catalysed by pantoate--beta-alanine ligase: panC (PTI97_06160).
  L-Aspartate => beta-Alanine. L-Aspartate <=> beta-Alanine + CO2 (R00489, EC 4.1.1.11). Catalysed by aspartate 1-decarboxylase: panD (PTI97_06165).
  3-Aminopropanal => beta-Alanine. 3-Aminopropanal + NAD+ + H2O <=> beta-Alanine + NADH + H+ (R00904, EC 1.2.1.3). Catalysed by aldehyde dehydrogenase (NAD+): PTI97_02720.
  4-Aminobutyraldehyde => 4-Aminobutanoate. 4-Aminobutyraldehyde + NAD+ + H2O <=> 4-Aminobutanoate + NADH + H+ (R02549, EC 1.2.1.3). Catalysed by aldehyde dehydrogenase (NAD+): PTI97_02720.
